Glutathione metabolism - Mediterraneibacter gnavus
KEGG pathway rgn00480
Organism: Mediterraneibacter gnavus (Prokaryotes > Bacteria > Clostridia > Mediterraneibacter)
Derived from the reference map by orthology, which does not show that the pathway is active here.
Class: Metabolism > Metabolism of other amino acids

Reactions
  Cys-Gly => Glycine + L-Cysteine. Cys-Gly + H2O <=> L-Cysteine + Glycine (R00899, EC 3.4.11.1, 3.4.13.-). Catalysed by leucyl aminopeptidase: RGna_10285; dipeptidase D: RGna_02875.
  R-S-Cysteinylglycine => S-Substituted L-cysteine + Glycine. R-S-Cysteinylglycine + H2O <=> S-Substituted L-cysteine + Glycine (R04951, EC 3.4.11.1, 3.4.13.-). Catalysed by leucyl aminopeptidase: RGna_10285; dipeptidase D: RGna_02875.
  NADP+ => NADPH. Isocitrate + NADP+ <=> 2-Oxoglutarate + CO2 + NADPH + H+ (R00267, EC 1.1.1.42). Catalysed by isocitrate dehydrogenase: RGna_01445.
  Putrescine => Spermidine. S-Adenosylmethioninamine + Putrescine <=> 5'-Methylthioadenosine + Spermidine (R01920, EC 2.5.1.16). Catalysed by spermidine synthase: RGna_12395.
  Cadaverine => Aminopropylcadaverine. S-Adenosylmethioninamine + Cadaverine <=> 5'-Methylthioadenosine + Aminopropylcadaverine (R08359, EC 2.5.1.16). Catalysed by spermidine synthase: RGna_12395.
